Protein translocation > endoplasmic reticulum > co-translational insertion system > SRP (signal recognition particle) receptor complex > component SR-alpha
Asparagus officinalis, MapMan bin assignment (PLAZA 5.0)

Identifier: 23.3.1.2.1
Parent bin: Protein translocation > endoplasmic reticulum > co-translational insertion system > SRP (signal recognition particle) receptor complex

Genes assigned to this bin (2):
- evm.TU.AsparagusV1_04.940.V1.1
- evm.TU.AsparagusV1_10.1611.V1.1
